Pentose phosphate pathway in Neomoorella glycerini

Class: Carbohydrate degradation. Proteins placed by automatic annotation (unreviewed entries).

Sub-pathway: D-glyceraldehyde 3-phosphate and beta-D-fructose 6-phosphate from D-ribose 5-phosphate and D-xylulose 5-phosphate (non-oxidative stage)
Step 2 of 3: transaldolase (EC 2.2.1.2). Genes: tal (MGLY_11250, A0A6I5ZPD3)
  D-sedoheptulose 7-phosphate + D-glyceraldehyde 3-phosphate = D-erythrose 4-phosphate + beta-D-fructose 6-phosphate [RHEA:17053]

Sub-pathway: D-ribulose 5-phosphate from D-glucose 6-phosphate (oxidative stage)
Step 1 of 3: glucose-6-phosphate dehydrogenase (NADP(+)) (EC 1.1.1.49); glucose-6-phosphate dehydrogenase [NAD(P)(+)] (EC 1.1.1.363). Genes: zwf (MGLY_09240, A0A6I5ZP67)
  D-glucose 6-phosphate + NADP(+) = 6-phospho-D-glucono-1,5-lactone + NADPH + H(+) [RHEA:15841]
